Guanine degradation in Nannocystis exedens

Class: Purine metabolism. Proteins placed by automatic annotation (unreviewed entries).

Sub-pathway: xanthine from guanine
Step 1 of 1: guanine deaminase (EC 3.5.4.3). Genes: SAMN02745121_06950 (A0A1I2G086)
  guanine + H2O + H(+) = xanthine + NH4(+) [RHEA:14665]
